Organism: Planococcus koreensis. Proteins placed by automatic annotation (unreviewed entries).

Member: preQ1 synthase (EC 1.7.1.13). Genes: queF (HNQ44_002752, A0A7W8CTC4)
  7-aminomethyl-7-carbaguanine + 2 NADP(+) = 7-cyano-7-carbaguanine + 2 NADPH + 3 H(+) [RHEA:13409]
Member: tRNA-guanosine(34) preQ1 transglycosylase (EC 2.4.2.29). Genes: tgt (HNQ44_002188, A0A7W8FSN9)
  7-aminomethyl-7-carbaguanine + guanosine(34) in tRNA = 7-aminomethyl-7-carbaguanosine(34) in tRNA + guanine [RHEA:24104]
Member: S-adenosylmethionine:tRNA ribosyltransferase-isomerase (EC 2.4.99.17). Genes: queA (HNQ44_002187, A0A7W8FT72)
  7-aminomethyl-7-carbaguanosine(34) in tRNA + S-adenosyl-L-methionine = epoxyqueuosine(34) in tRNA + adenine + L-methionine + 2 H(+) [RHEA:32155]

Pathway: tRNA-queuosine biosynthesis (trna modification) in Planococcus koreensis.
